Organism: Mus musculus (translated from human by orthology)
Modification: phosphorylation

Substrates and sites (the sources may list a subunit or partner of the modifying enzyme):
Cdk5r1: Ser91 [PhosphoSite, SIGNOR; PMID 24561619]; Ser91 [PhosphoSite, RLIMS-P, SIGNOR, phosphoELM; PMID 24561619]
Cep250: Ser2364 [SIGNOR; PMID 20708153]; Ser2366 [SIGNOR; PMID 20708153]
Crtc1: Ser151 [SIGNOR, dbPTM; PMID 16817901, 17525332, 18669648]
Crtc2: Ser171 [PhosphoSite, SIGNOR; PMID 16308421, 20577053]; Ser171 [HPRD, KEA, NCI-PID, PhosphoSite, REACH, SIGNOR, Sparser; PMID 15454081, 18669648, 16308421, 20577053, 25484640]
Crtc3: Ser62 [PhosphoSite]; Ser162 [PhosphoSite]; Ser329 [PhosphoSite]; Ser370 [PhosphoSite]
Ep300: Ser89 [SIGNOR; PMID 26983400]; Ser89 [REACH, RLIMS-P, SIGNOR, Sparser; PMID 26983400]
Hdac5: Ser250 [PhosphoSite]
Irs1: Ser789 [HPRD, KEA, PhosphoSite, REACH, RLIMS-P, SIGNOR, Sparser, dbPTM, phosphoELM; PMID 12624099, 12006586, 15134808, 22207502, 22869320, 22970990, 24841198]; Ser789 [SIGNOR; PMID 12624099, 24841198]
Lrp6: Ser1490 [SIGNOR; PMID 35277657]; Ser1490 [SIGNOR; PMID 35277657]
Pik3r1: Ser154 [PhosphoSite, SIGNOR; PMID 27478041]; Ser541 [PhosphoSite]
[this protein]: Ser343 [PhosphoSite, SIGNOR; PMID 27478041]; Ser358 [PhosphoSite]

Enzyme: Sik2